ZNF468: predicted functional interactions
Reactome functional interaction network. Organism: Homo sapiens.

- ZNF468 has a predicted functional interaction (classifier score) with SCRT1 (0.89), VEZF1 (0.88), ZFP37 (0.89), ZFP62 (0.91), ZFP92 (0.91), ZNF10 (0.89), ZNF100 (0.89), ZNF101 (0.89), ZNF14 (0.89), ZNF142 (0.89), ZNF160 (0.89), ZNF235 (0.91), ZNF324B (0.89), ZNF347 (0.88), ZNF418 (0.89), ZNF433 (0.89), ZNF44 (0.89), ZNF441 (0.89), ZNF442 (0.89), ZNF443 (0.89), ZNF479 (0.89), ZNF501 (0.89), ZNF506 (0.89), ZNF517 (0.89), ZNF530 (0.89), ZNF563 (0.89), ZNF57 (0.89), ZNF578 (0.89), ZNF585A (0.89), ZNF585B (0.89), ZNF594 (0.89), ZNF600 (0.89), ZNF611 (0.92), ZNF613 (0.90), ZNF620 (0.89), ZNF625 (0.89), ZNF627 (0.89), ZNF667 (0.89), ZNF672 (0.91), ZNF696 (0.89), ZNF700 (0.91), ZNF701 (0.89), ZNF709 (0.89), ZNF710 (0.89), ZNF746 (0.89), ZNF761 (0.90), ZNF765 (0.91), ZNF770 (0.89), ZNF791 (0.89), ZNF799 (0.89), ZNF8 (0.91), ZNF800 (0.89), ZNF808 (0.90), ZNF816 (0.90), ZNF823 (0.89), ZNF844 (0.89), ZNF845 (0.89), ZNF878 (0.89).